L-tryptophan biosynthesis in Longispora fulva

Class: Amino-acid biosynthesis. Proteins placed by automatic annotation (unreviewed entries).

Sub-pathway: L-tryptophan from chorismate
Step 1 of 5: anthranilate synthase (EC 4.1.3.27). Genes: trpE (IW245_007424, A0A8J7GXQ1)
  chorismate + L-glutamine = anthranilate + pyruvate + L-glutamate + H(+) [RHEA:21732]
Step 2 of 5: anthranilate phosphoribosyltransferase (EC 2.4.2.18). Genes: trpD (IW245_002147, A0A8J7GGW9), trpD (IW245_004850, A0A8J7GIF6)
  N-(5-phospho-beta-D-ribosyl)anthranilate + diphosphate = 5-phospho-alpha-D-ribose 1-diphosphate + anthranilate [RHEA:11768]
Step 4 of 5: indole-3-glycerol-phosphate synthase (EC 4.1.1.48). Genes: trpC (IW245_007426, A0A8J7GPV4)
  1-(2-carboxyphenylamino)-1-deoxy-D-ribulose 5-phosphate + H(+) = (1S,2R)-1-C-(indol-3-yl)glycerol 3-phosphate + CO2 + H2O [RHEA:23476]
Step 5 of 5: tryptophan synthase (EC 4.2.1.20). Genes: trpA (IW245_006963, A0A8J7GJU6), trpB (IW245_006962, A0A8J7GPB0)
  (1S,2R)-1-C-(indol-3-yl)glycerol 3-phosphate + L-serine = D-glyceraldehyde 3-phosphate + L-tryptophan + H2O [RHEA:10532]
